Base excision repair - Companilactobacillus pabuli
KEGG pathway cpab03410
Organism: Companilactobacillus pabuli (Prokaryotes > Bacteria > Bacilli > Companilactobacillus)
Projected from a reference pathway through KEGG orthologs, so not all of it need apply to this organism.
Class: Genetic Information Processing > Replication and repair

Genes:
G6534_05225: endonuclease III [K10773; EC 3.2.2.-, 4.2.99.18]
G6534_02755: uracil-DNA glycosylase [K03648; EC 3.2.2.27]
G6534_07315: DNA-3-methyladenine glycosylase [K03652; EC 3.2.2.21]
mutM (G6534_07015): DNA-formamidopyrimidine glycosylase [K10563; EC 3.2.2.23, 4.2.99.18]
G6534_02415: DNA-3-methyladenine glycosylase 2 family protein [K01247; EC 3.2.2.21]
G6534_00380: DNA-3-methyladenine glycosylase I [K01246; EC 3.2.2.20]
xth (G6534_02780): exodeoxyribonuclease III [K01142; EC 3.1.11.2]
G6534_05405: deoxyribonuclease IV [K01151; EC 3.1.21.2]
polA (G6534_07020): DNA polymerase I [K02335; EC 2.7.7.7]
recJ (G6534_06315): single-stranded-DNA-specific exonuclease RecJ [K07462; EC 3.1.-.-]
ligA (G6534_01485): NAD-dependent DNA ligase LigA [K01972; EC 6.5.1.2]
